One subsystem of EMBL GEMs Levilinea saccharolytica KIBI 1, a genome-scale metabolic model of Levilinea saccharolytica KIBI 1: 4 reactions and 4 genes.
The model file names no subsystems; reactions are grouped by the subsystem or pathway that their identifiers have in BiGG, VMH, KEGG or MetaCyc, so a group may be only a fragment of its pathway.

1. Deoxyadenosine kinase, EC 2.7.1.76
   ATP + Deoxyadenosine => ADP + DAMP + H+  (cytosol)
   Genes: WP_062418864.1

2. Deoxyguanosine kinase, EC 2.7.1.113, 2.7.1.145, 2.7.1.74
   ATP + Deoxyguanosine => ADP + DGMP + H+  (cytosol)
   Genes: WP_062416742.1

3. Gnnuc, EC 3.2.2.8
   Guanosine + H2O => Guanine + D-Ribose  (cytosol)
   Genes: WP_062416995.1

4. Nucleoside diphosphate kinase  ATPIDP, EC 2.7.4.6
   ATP + IDP => ADP + ITP  (cytosol)
   Genes: WP_062418521.1

Subsystem: Purine metabolism